Organism: Sulfuriferula plumbiphila. Proteins placed by automatic annotation (unreviewed entries).

Sub-pathway: 7,8-dihydrofolate from 2-amino-4-hydroxy-6-hydroxymethyl-7,8-dihydropteridine diphosphate and 4-aminobenzoate
Step 1 of 2: dihydropteroate synthase (EC 2.5.1.15). Genes: folP_1 (TPL01_10660, A0A512L627), folP_2 (TPL01_16490, A0A512L8N4)
  (7,8-dihydropterin-6-yl)methyl diphosphate + 4-aminobenzoate = 7,8-dihydropteroate + diphosphate [RHEA:19949]
Step 2 of 2: tetrahydrofolate synthase (EC 6.3.2.17); dihydrofolate synthase (EC 6.3.2.12). Genes: folC (TPL01_11870, A0A512L6E9)
  (6S)-5,6,7,8-tetrahydrofolyl-(gamma-L-Glu)(n) + L-glutamate + ATP = (6S)-5,6,7,8-tetrahydrofolyl-(gamma-L-Glu)(n+1) + ADP + phosphate + H(+) [RHEA:10580]
  7,8-dihydropteroate + L-glutamate + ATP = 7,8-dihydrofolate + ADP + phosphate + H(+) [RHEA:23584]
  (6R)-5,10-methylenetetrahydrofolyl-(gamma-L-Glu)(n) + L-glutamate + ATP = (6R)-5,10-methylenetetrahydrofolyl-(gamma-L-Glu)(n+1) + ADP + phosphate + H(+) [RHEA:51912]
  10-formyltetrahydrofolyl-(gamma-L-Glu)(n) + L-glutamate + ATP = 10-formyltetrahydrofolyl-(gamma-L-Glu)(n+1) + ADP + phosphate + H(+) [RHEA:51904]

Sub-pathway: 5,6,7,8-tetrahydrofolate from 7,8-dihydrofolate
Step 1 of 1: dihydrofolate reductase (EC 1.5.1.3). Genes: dfrA (TPL01_19260, A0A512L8I6)
  (6S)-5,6,7,8-tetrahydrofolate + NADP(+) = 7,8-dihydrofolate + NADPH + H(+) [RHEA:15009]

Not placed at a step:
Other members. Genes: folK (TPL01_14870, A0A512L790)

Pathway: tetrahydrofolate biosynthesis (cofactor biosynthesis) in Sulfuriferula plumbiphila.
